# Cell wall organisation > hemicellulose > xyloglucan > biosynthesis > galactosyltransferase (XLT2)

Organism: Chenopodium quinoa
Source: MapMan bin assignment (PLAZA 5.0)

Genes assigned to this bin (4):
- LOC110729762 (xyloglucan galactosyltransferase XLT2-like)
- AUR62016082
- AUR62021292
- AUR62016083

Identifier: 21.2.1.1.6
Parent bin: Cell wall organisation > hemicellulose > xyloglucan > biosynthesis
